One subsystem of Path2Models BMID000000141591, a genome-scale metabolic model of Rickettsia montanensis (strain OSU 85-930): 2 reactions and 2 genes.
The model assigns no subsystems; reactions are grouped by the KEGG pathway of their KEGG reaction, so a group may be only a fragment of its pathway. Arrows are two-way because the pipeline did not curate directions.

- H2O + 1D-myo-inositol 3-phosphate(2-) <-> myo-inositol + phosphate in the intracellular. 1D-myo-Inositol 3-phosphate phosphohydrolase (EC 3.1.3.25), encoded by MCI_05810.
- H(+) + dTDP-4-dehydro-6-deoxy-L-mannose(2-) + NADPH <-> NADP(+) + dTDP-6-deoxy-beta-L-mannose in the intracellular. dTDP-6-deoxy-L-talose:NADP+ 4-oxidoreductase (EC 1.1.1.133, 1.1.1.134), encoded by MCI_06490.

Genes: MCI_05810, MCI_06490

Subsystem: Streptomycin biosynthesis